Pathway: Pyrimidine metabolism - Koleobacter methoxysyntrophicus
KEGG pathway kme00240
Organism: Koleobacter methoxysyntrophicus (Prokaryotes > Bacteria > Clostridia > Koleobacter)
Genes are placed on KEGG's reference pathway by orthology. The organism may not use every step.
Class: Metabolism > Nucleotide metabolism

## Pyrimidine ribonucleotide biosynthesis, UMP => UDP/UTP,CDP/CTP (module M00052, complete in this genome)
Step 1: UMP <=> UDP. ATP + UMP <=> ADP + UDP (R00158, EC 2.7.4.22). Catalysed by uridylate kinase: pyrH (H0A61_02301).
Step 2: UDP <=> UTP. ATP + UDP <=> ADP + UTP (R00156, EC 2.7.4.6). Catalysed by nucleoside-diphosphate kinase: ndk (H0A61_02518).
Step 3: UTP => CTP. ATP + UTP + Ammonia <=> ADP + Orthophosphate + CTP (R00571, EC 6.3.4.2). Catalysed by CTP synthase: pyrG (H0A61_01134). Alternatively: ATP + UTP + L-Glutamine + H2O <=> ADP + Orthophosphate + CTP + L-Glutamate (R00573, EC 6.3.4.2). Catalysed by CTP synthase: pyrG.
Step 4: CTP <=> CDP. ATP + CDP <=> ADP + CTP (R00570, EC 2.7.4.6). Catalysed by nucleoside-diphosphate kinase: ndk.

## De novo pyrimidine biosynthesis, glutamine (+ PRPP) => UMP (module M00051, partly present)
Step 1: L-Glutamine => Carbamoyl phosphate. 2 ATP + L-Glutamine + HCO3- + H2O <=> 2 ADP + Orthophosphate + L-Glutamate + Carbamoyl phosphate (R00575, EC 6.3.5.5). Catalysed by carbamoyl-phosphate synthase large subunit: carB (H0A61_01111); carbamoyl-phosphate synthase small subunit: carA_2 (H0A61_01110).
Step 2: Carbamoyl phosphate => N-Carbamoyl-L-aspartate. Carbamoyl phosphate + L-Aspartate <=> Orthophosphate + N-Carbamoyl-L-aspartate (R01397, EC 2.1.3.2). Catalysed by aspartate carbamoyltransferase catalytic subunit: pyrB (H0A61_01108).
Step 3: N-Carbamoyl-L-aspartate <=> (S)-Dihydroorotate. (S)-Dihydroorotate + H2O <=> N-Carbamoyl-L-aspartate (R01993, EC 3.5.2.3). Catalysed by dihydroorotase: H0A61_00240, pyrC_1 (H0A61_01109), pyrC_2 (H0A61_01198).
Step 4: (S)-Dihydroorotate <=> Orotate. (S)-Dihydroorotate + NAD+ <=> Orotate + H+ + NADH (R01869, EC 1.3.1.14). Catalysed by dihydroorotate dehydrogenase electron transfer subunit: pyrK_1 (H0A61_01112); dihydroorotate dehydrogenase (NAD+) catalytic subunit: pyrD (H0A61_01113).
Step 5: Orotate + 5-Phospho-alpha-D-ribose 1-diphosphate <=> Orotidine 5'-phosphate. Orotidine 5'-phosphate + Diphosphate <=> Orotate + 5-Phospho-alpha-D-ribose 1-diphosphate (R01870, EC 2.4.2.10). Catalysed by orotate phosphoribosyltransferase: pyrE_1 (H0A61_01115).
Step 6: Orotidine 5'-phosphate => UMP. Orotidine 5'-phosphate <=> UMP + CO2 (R00965, EC 4.1.1.23). Catalysed by orotidine-5'-phosphate decarboxylase: pyrF (H0A61_01114).

## Pyrimidine deoxyribonucleotide biosynthesis, UDP => dTTP (module M00938, partly present)
Step 1: UDP => dUDP. dUDP + Thioredoxin disulfide + H2O <=> Thioredoxin + UDP (R02018, EC 1.17.4.1). Catalysed by ribonucleoside-diphosphate reductase alpha chain: nrdZ (H0A61_01285).
Step 2: dUDP <=> dUTP. ATP + dUDP <=> ADP + dUTP (R02331, EC 2.7.4.6). Catalysed by nucleoside-diphosphate kinase: ndk.
Step 3: dUTP => dUMP. dUTP + H2O <=> dUMP + Diphosphate (R02100, EC 3.6.1.23). Catalysed by dUTP diphosphatase: dut (H0A61_02326).
Step 4: dUMP => dTMP. 5,10-Methylenetetrahydrofolate + dUMP + NADPH + H+ <=> Tetrahydrofolate + dTMP + NADP+ (R06613, EC 2.1.1.148). Catalysed by thymidylate synthase (FAD): thyX (H0A61_01300).
Step 5: dTMP => dTDP. ATP + dTMP <=> ADP + dTDP (R02094, EC 2.7.4.9). Catalysed by dTMP kinase: tmk (H0A61_00896).
Step 6: dTDP <=> dTTP. ATP + dTDP <=> ADP + dTTP (R02093, EC 2.7.4.6). Catalysed by nucleoside-diphosphate kinase: ndk.

## Deoxyribonucleotide biosynthesis, ADP/GDP/CDP/UDP => dATP/dGTP/dCTP/dUTP (module M00053, partly present)
Step 1: ADP => dADP. dADP + Thioredoxin disulfide + H2O <=> Thioredoxin + ADP (R02017, EC 1.17.4.1). Catalysed by ribonucleoside-diphosphate reductase alpha chain: nrdZ.
Step 2: dADP => dATP. ATP + dADP <=> ADP + dATP (R01137, EC 2.7.4.6). Catalysed by nucleoside-diphosphate kinase: ndk.
Step 3: New starting compound: GDP => dGDP. dGDP + Thioredoxin disulfide + H2O <=> GDP + Thioredoxin (R02019, EC 1.17.4.1). Catalysed by ribonucleoside-diphosphate reductase alpha chain: nrdZ.
Step 4: dGDP => dGTP. ATP + dGDP <=> ADP + dGTP (R01857, EC 2.7.4.6). Catalysed by nucleoside-diphosphate kinase: ndk.
Step 5: New starting compound: CDP => dCDP. dCDP + Thioredoxin disulfide + H2O <=> Thioredoxin + CDP (R02024, EC 1.17.4.1). Catalysed by ribonucleoside-diphosphate reductase alpha chain: nrdZ.
Step 6: dCDP <=> dCTP. ATP + dCDP <=> ADP + dCTP (R02326, EC 2.7.4.6). Catalysed by nucleoside-diphosphate kinase: ndk.
Step 7: New starting compound: UDP => dUDP. Reaction R02018 (nrdZ), as in step 1 of module M00938.
Step 8: dUDP <=> dUTP. Reaction R02331 (ndk), as in step 2 of module M00938.

## Further reactions
* 3-Ureidopropionate => beta-Alanine. 3-Ureidopropionate + H2O <=> beta-Alanine + CO2 + Ammonia (R00905, EC 3.5.1.6). Catalysed by beta-ureidopropionase / N-carbamoyl-L-amino-acid hydrolase: H0A61_01574.
* (R)-3-Ureidoisobutyrate => (R)-3-Amino-2-methylpropanoate. (R)-3-Ureidoisobutyrate + H2O <=> (R)-3-Amino-2-methylpropanoate + CO2 + Ammonia (R04666, EC 3.5.1.6). Catalysed by beta-ureidopropionase / N-carbamoyl-L-amino-acid hydrolase: H0A61_01574.
* Uracil => UMP. UMP + Diphosphate <=> Uracil + 5-Phospho-alpha-D-ribose 1-diphosphate (R00966, EC 2.4.2.9). Catalysed by uracil phosphoribosyltransferase: upp (H0A61_00662); pyrimidine operon attenuation protein / uracil phosphoribosyltransferase: pyrR (H0A61_02186).
* UMP => Uridine. UMP + H2O <=> Uridine + Orthophosphate (R00963, EC 3.1.3.5). Catalysed by 5'/3'-nucleotidase: surE (H0A61_02527).
* Uridine => UMP. ATP + Uridine <=> ADP + UMP (R00964, EC 2.7.1.48). Catalysed by uridine kinase: thrZ_1 (H0A61_00083).
* Uridine => UMP. UTP + Uridine <=> UDP + UMP (R00967). Catalysed by uridine kinase: thrZ_1.
* Uridine => UMP. GTP + Uridine <=> GDP + UMP (R00968, EC 2.7.1.48). Catalysed by uridine kinase: thrZ_1.
* Uridine => UMP. ITP + Uridine <=> IDP + UMP (R00970). Catalysed by uridine kinase: thrZ_1.
* Uridine <=> Uracil. Uridine + Orthophosphate <=> Uracil + alpha-D-Ribose 1-phosphate (R01876, EC 2.4.2.2). Catalysed by pyrimidine-nucleoside phosphorylase: pdp (H0A61_00065).
* Uridine => UMP. dGTP + Uridine <=> dGDP + UMP (R01880). Catalysed by uridine kinase: thrZ_1.
* Uridine => UMP. dTTP + Uridine <=> dTDP + UMP (R02097). Catalysed by uridine kinase: thrZ_1.
* Uridine => UMP. dCTP + Uridine <=> dCDP + UMP (R02327). Catalysed by uridine kinase: thrZ_1.
* Uridine => UMP. dUTP + Uridine <=> dUDP + UMP (R02332). Catalysed by uridine kinase: thrZ_1.
* dUMP => dUDP. ATP + dUMP <=> ADP + dUDP (R02098, EC 2.7.4.9). Catalysed by dTMP kinase: tmk.
* dUMP => Deoxyuridine. dUMP + H2O <=> Deoxyuridine + Orthophosphate (R02102, EC 3.1.3.5). Catalysed by 5'/3'-nucleotidase: surE.
* Deoxyuridine => dUMP. ATP + Deoxyuridine <=> ADP + dUMP (R02099, EC 2.7.1.21). Catalysed by thymidine kinase: tdk_1 (H0A61_02940), tdk_2 (H0A61_02951).
* Deoxyuridine <=> Uracil. Deoxyuridine + Orthophosphate <=> Uracil + 2-Deoxy-D-ribose 1-phosphate (R02484, EC 2.4.2.2). Catalysed by pyrimidine-nucleoside phosphorylase: pdp.
* dTMP => Thymidine. dTMP + H2O <=> Thymidine + Orthophosphate (R01569, EC 3.1.3.5). Catalysed by 5'/3'-nucleotidase: surE.
* Thymidine => dTMP. ATP + Thymidine <=> ADP + dTMP (R01567, EC 2.7.1.21). Catalysed by thymidine kinase: tdk_1, tdk_2.
* Thymidine <=> Thymine + 2-Deoxy-D-ribose 1-phosphate. Thymidine + Orthophosphate <=> Thymine + 2-Deoxy-D-ribose 1-phosphate (R01570, EC 2.4.2.2). Catalysed by pyrimidine-nucleoside phosphorylase: pdp.
* dTTP => dTMP. dTTP + H2O <=> dTMP + Diphosphate (R11323, EC 3.6.1.-). Catalysed by nucleoside triphosphate pyrophosphatase: maf (H0A61_01898).
* UTP => UMP. UTP + H2O <=> UMP + Diphosphate (R00662, EC 3.6.1.-). Catalysed by nucleoside triphosphate pyrophosphatase: maf.
* CTP => CMP. CTP + H2O <=> CMP + Diphosphate (R00515, EC 3.6.1.-). Catalysed by nucleoside triphosphate pyrophosphatase: maf.
* Cytosine => Uracil. Cytosine + H2O <=> Uracil + Ammonia (R00974, EC 3.5.4.1). Catalysed by cytosine/creatinine deaminase: codA (H0A61_00458).
* Cytosine <=> Cytidine. Cytidine + Orthophosphate <=> Cytosine + alpha-D-Ribose 1-phosphate (R02296, EC 2.4.2.2). Catalysed by pyrimidine-nucleoside phosphorylase: pdp.
* Cytidine => CMP. ATP + Cytidine <=> ADP + CMP (R00513, EC 2.7.1.48). Catalysed by uridine kinase: thrZ_1.
* CMP => Cytidine. CMP + H2O <=> Cytidine + Orthophosphate (R00511, EC 3.1.3.5). Catalysed by 5'/3'-nucleotidase: surE.
* Cytidine => CMP. UTP + Cytidine <=> UDP + CMP (R00516). Catalysed by uridine kinase: thrZ_1.
* CMP <=> CDP. ATP + CMP <=> ADP + CDP (R00512, EC 2.7.4.25). Catalysed by CMP/dCMP kinase: cmk (H0A61_02513).
* dCMP => dUMP. dCMP + H2O <=> dUMP + Ammonia (R01663, EC 3.5.4.12). Catalysed by dCMP deaminase: ribD_1 (H0A61_00661).
* dCMP => Deoxycytidine. dCMP + H2O <=> Deoxycytidine + Orthophosphate (R01664, EC 3.1.3.5). Catalysed by 5'/3'-nucleotidase: surE.
* dCMP <=> dCDP. ATP + dCMP <=> ADP + dCDP (R01665, EC 2.7.4.25). Catalysed by CMP/dCMP kinase: cmk.
* 2'-Deoxy-5-hydroxymethylcytidine-5'-diphosphate => 2'-Deoxy-5-hydroxymethylcytidine-5'-triphosphate. 2'-Deoxy-5-hydroxymethylcytidine-5'-diphosphate + ATP <=> 2'-Deoxy-5-hydroxymethylcytidine-5'-triphosphate + ADP (R00139, EC 2.7.4.6). Catalysed by nucleoside-diphosphate kinase: ndk.
* Deoxycytidine => Deoxyuridine. Deoxycytidine + H2O <=> Deoxyuridine + Ammonia (R02485, EC 3.5.4.5). Catalysed by cytidine deaminase: cdd (H0A61_00064).
* Cytidine => CMP. GTP + Cytidine <=> GDP + CMP (R00517, EC 2.7.1.48). Catalysed by uridine kinase: thrZ_1.
* Cytidine => CMP. dATP + Cytidine <=> dADP + CMP (R01548). Catalysed by uridine kinase: thrZ_1.
* Cytidine => Uridine. Cytidine + H2O <=> Uridine + Ammonia (R01878, EC 3.5.4.5). Catalysed by cytidine deaminase: cdd.
* Cytidine => CMP. dGTP + Cytidine <=> dGDP + CMP (R02091). Catalysed by uridine kinase: thrZ_1.
* Cytidine => CMP. dCTP + Cytidine <=> dCDP + CMP (R02371). Catalysed by uridine kinase: thrZ_1.
* Cytidine => CMP. dUTP + Cytidine <=> dUDP + CMP (R02372). Catalysed by uridine kinase: thrZ_1.
* 5-Methylcytosine => Thymine. 5-Methylcytosine + H2O <=> Thymine + Ammonia (R01411, EC 3.5.4.1). Catalysed by cytosine/creatinine deaminase: codA.
* 2',3'-Cyclic UMP => 3'-UMP. 2',3'-Cyclic UMP + H2O <=> 3'-UMP (R03538, EC 3.1.4.16). Catalysed by 2',3'-cyclic-nucleotide 2'-phosphodiesterase: ymdB_2 (H0A61_02572).
* 3'-UMP => Uridine. 3'-UMP + H2O <=> Uridine + Orthophosphate (R01877, EC 3.1.3.6). Catalysed by 5'/3'-nucleotidase: surE.
* 2',3'-Cyclic CMP => 3'-CMP. 2',3'-Cyclic CMP + H2O <=> 3'-CMP (R03929, EC 3.1.4.16). Catalysed by 2',3'-cyclic-nucleotide 2'-phosphodiesterase: ymdB_2.
* 3'-CMP => Cytidine. 3'-CMP + H2O <=> Cytidine + Orthophosphate (R02370, EC 3.1.3.6). Catalysed by 5'/3'-nucleotidase: surE.

## Modules complete in this genome
* Pyrimidine ribonucleotide biosynthesis, UMP => UDP/UTP,CDP/CTP (M00052)
